Coenzyme A biosynthesis in Morus notabilis

Class: Cofactor biosynthesis. Proteins placed by automatic annotation (unreviewed entries).

Sub-pathway: CoA from (R)-pantothenate
Step 1 of 5: pantothenate kinase (EC 2.7.1.33). Genes: L484_015025 (W9RMW2)
  (R)-pantothenate + ATP = (R)-4'-phosphopantothenate + ADP + H(+) [RHEA:16373]
  (R)-4'-phosphopantetheine sulfonate + H2O = (R)-pantetheine sulfonate + phosphate [RHEA:68336]
  (R)-4'-phosphopantothenate + H2O = (R)-pantothenate + phosphate [RHEA:68332]
  (R)-4'-phosphopantetheine + H2O = (R)-pantetheine + phosphate [RHEA:68328]
